Iron-sulfur cluster biosynthesis in Hymenobacter gummosus

Class: Cofactor biosynthesis. Proteins placed by automatic annotation (unreviewed entries).

Member: cysteine desulfurase (EC 2.8.1.7). Genes: iscS (EJV47_17335, A0A431U0K1)
  (sulfur carrier)-H + L-cysteine = (sulfur carrier)-SH + L-alanine [RHEA:43892]
